Oxidative phosphorylation in Leifsonia shinshuensis

Class: Energy metabolism. Proteins placed by automatic annotation (unreviewed entries).

Member: cytochrome-c oxidase (EC 7.1.1.9). Genes: HNR13_002027 (A0A853CY67)
  4 Fe(II)-[cytochrome c] + O2 + 8 H(+)(in) = 4 Fe(III)-[cytochrome c] + 2 H2O + 4 H(+)(out) [RHEA:11436]
